# Lipid metabolism > phytosterol biosynthesis > phytosterol C4-demethylation complex > methylsterol monooxygenase component SMO1

Organism: Chenopodium quinoa
Source: MapMan bin assignment (PLAZA 5.0)

Genes assigned to this bin (5):
- LOC110684683 (methylsterol monooxygenase 1-1-like)
- AUR62010519
- LOC110729358 (methylsterol monooxygenase 1-1-like)
- LOC110729310 (methylsterol monooxygenase 1-1-like)
- AUR62017380

Identifier: 5.5.2.1
Parent bin: Lipid metabolism > phytosterol biosynthesis > phytosterol C4-demethylation complex
